Oxidoreductases: acting on the CH-OH group of donors (EC 1.1) in the metabolic network rhea_ECOLI of Escherichia coli (strain K12)

- hydroxypyruvate reductase: (R)-glycerate + NAD(+) <=> NADH + H(+) + 3-hydroxypyruvate [generic compartment 1]. Genes: ghrA or ghrB. EC 1.1.1.81
- glycerol dehydrogenase: NADH + H(+) + dihydroxyacetone <=> NAD(+) + glycerol [generic compartment 1]. Genes: gldA. EC 1.1.1.6
- glyoxylate reductase (NADP(+)): NADP(+) + glycolate <=> NADPH + H(+) + glyoxylate [generic compartment 1]. Genes: ghrA or ghrB. EC 1.1.1.79
- hydroxypyruvate reductase: (R)-glycerate + NADP(+) <=> NADPH + H(+) + 3-hydroxypyruvate [generic compartment 1]. Genes: ghrA or ghrB. EC 1.1.1.81, 1.1.1.79
- phosphogluconate dehydrogenase (NADP(+)-dependent, decarboxylating): NADP(+) + 6-phospho-D-gluconate <=> NADPH + CO2 + D-ribulose 5-phosphate [generic compartment 1]. Genes: gnd. EC 1.1.1.44
- 3-oxoadipyl-CoA + NADH + H(+) <=> (3S)-3-hydroxyadipyl-CoA + NAD(+) [generic compartment 1]. Genes: paaH. EC 1.1.1.35
- histidinol dehydrogenase: L-histidine + 2 NADH + 3 H(+) <=> L-histidinol + 2 NAD(+) + H2O [generic compartment 1]. Genes: hisD. EC 1.1.1.23
- 2-hydroxy-3-oxopropionate reductase: (R)-glycerate + NAD(+) <=> NADH + H(+) + 2-hydroxy-3-oxopropanoate [generic compartment 1]. Genes: garR or glxR. EC 1.1.1.60
- homoserine dehydrogenase: NADP(+) + L-homoserine <=> NADPH + H(+) + L-aspartate 4-semialdehyde [generic compartment 1]. Genes: thrA or metL. EC 1.1.1.3
- homoserine dehydrogenase: NADH + H(+) + L-aspartate 4-semialdehyde <=> NAD(+) + L-homoserine [generic compartment 1]. Genes: thrA or metL. EC 1.1.1.3
- 3-hydroxypropionate dehydrogenase (NADP(+)): NADP(+) + 3-hydroxypropanoate <=> 3-oxopropanoate + NADPH + H(+) [generic compartment 1]. Genes: rutE or ydfG. EC 1.1.1.298
- CO2 + pyruvate <=> H(+) + oxaloacetate [generic compartment 1]. Genes: eda or maeA or maeB. EC 1.1.1.38, 1.1.1.40, 4.1.3.16
- 4-phosphoerythronate dehydrogenase: NADH + (R)-3-hydroxy-2-oxo-4-phosphooxybutanoate + H(+) <=> 4-phospho-D-erythronate + NAD(+) [generic compartment 1]. Genes: pdxB. EC 1.1.1.290
- phosphoglycerate dehydrogenase: NADH + H(+) + 3-phosphooxypyruvate <=> NAD(+) + (2R)-3-phosphoglycerate [generic compartment 1]. Genes: serA. EC 1.1.1.95
- pyridoxine 4-dehydrogenase: NADP(+) + pyridoxine <=> NADPH + H(+) + pyridoxal [generic compartment 1]. Genes: pdxI. EC 1.1.1.65
- L-threonine 3-dehydrogenase: (2S)-2-amino-3-oxobutanoate + NADH + H(+) <=> NAD(+) + L-threonine [generic compartment 1]. Genes: tdh. EC 1.1.1.103
- NADP(+) + shikimate <=> NADPH + H(+) + 3-dehydroshikimate [generic compartment 1]. Genes: aroE or ydiB. EC 1.1.1.25, 1.1.1.282
- ureidoglycolate dehydrogenase (NAD(+)): N-carbamoyl-2-oxoglycine + NADH + H(+) <=> NAD(+) + (S)-ureidoglycolate [generic compartment 1]. Genes: allD. EC 1.1.1.350
- 2-hydroxy-3-oxopropionate reductase: (R)-glycerate + NADP(+) <=> NADPH + H(+) + 2-hydroxy-3-oxopropanoate [generic compartment 1]. Genes: garR or glxR. EC 1.1.1.60
- 3-dehydro-L-gulonate 2-dehydrogenase: 2,3-dioxo-L-gulonate + NADPH + H(+) <=> NADP(+) + 3-dehydro-L-gulonate [generic compartment 1]. Genes: yiaK. EC 1.1.1.130
- hydroxyphenylpyruvate reductase: NADP(+) + (2R)-2-hydroxy-3-(4-hydroxyphenyl)propanoate <=> NADPH + 3-(4-hydroxyphenyl)pyruvate + H(+) [generic compartment 1]. Genes: hcxB. EC 1.1.1.237
- hydroxyphenylpyruvate reductase: NADH + 3-(3,4-dihydroxyphenyl)pyruvate + H(+) <=> NAD(+) + (2R)-3-(3,4-dihydroxyphenyl)lactate [generic compartment 1]. Genes: hcxB. EC 1.1.1.237
- 4-hydroxythreonine-4-phosphate dehydrogenase: 3-amino-2-oxopropyl phosphate + NADH + CO2 <=> NAD(+) + 4-(phosphooxy)-L-threonine [generic compartment 1]. Genes: pdxA. EC 1.1.1.262
- alcohol dehydrogenase: NADP(+) + S-(hydroxymethyl)glutathione <=> NADPH + H(+) + S-formylglutathione [generic compartment 1]. Genes: frmA. EC 1.1.1.1, 1.1.1.284
- 3-isopropylmalate dehydrogenase: NADH + CO2 + 4-methyl-2-oxopentanoate <=> NAD(+) + (2R,3S)-3-isopropylmalate [generic compartment 1]. Genes: leuB. EC 1.1.1.85
- aldose reductase: NADH + H(+) + methylglyoxal <=> NAD(+) + hydroxyacetone [generic compartment 1]. Genes: ydjG. EC 1.1.1.21
- sulfolactaldehyde 3-reductase: NADH + (2S)-3-sulfolactaldehyde + H(+) <=> (2S)-3-sulfopropanediol + NAD(+) [generic compartment 1]. Genes: yihU. EC 1.1.1.373
- NADH + 21-hydroxyprogesterone + H(+) <=> NAD(+) + 4-pregnen-20,21-diol-3-one [generic compartment 1]. Genes: kduD. EC 1.1.1
- S-(hydroxymethyl)glutathione dehydrogenase: S-nitrosoglutathione + NADH + H(+) <=> NAD(+) + S-(hydroxysulfenamide)glutathione [generic compartment 1]. Genes: frmA. EC 1.1.1.284
- ribonucleoside-triphosphate reductase (formate): CTP + H(+) + formate <=> CO2 + dCTP + H2O [generic compartment 1]. Genes: nrdD. EC 1.1.98.6
- ribonucleoside-triphosphate reductase (formate): UTP + H(+) + formate <=> CO2 + dUTP + H2O [generic compartment 1]. Genes: nrdD. EC 1.1.98.6
- ribonucleoside-triphosphate reductase (formate): ATP + H(+) + formate <=> CO2 + dATP + H2O [generic compartment 1]. Genes: nrdD. EC 1.1.98.6
- ribonucleoside-triphosphate reductase (formate): GTP + H(+) + formate <=> CO2 + dGTP + H2O [generic compartment 1]. Genes: nrdD. EC 1.1.98.6
- NADP(+) + menadiol <=> NADPH + H(+) + menadione [generic compartment 1]. Genes: mdaB. EC 1.1.1.184
- 4-hydroxybutyrate dehydrogenase: NADH + succinate semialdehyde + H(+) <=> NAD(+) + 4-hydroxybutanoate [generic compartment 1]. Genes: yihU. EC 1.1.1.61
- ketol-acid reductoisomerase (NADP(+)): (2R,3R)-2,3-dihydroxy-3-methylpentanoate + NADP(+) <=> NADPH + H(+) + (S)-2-ethyl-2-hydroxy-3-oxobutanoate [generic compartment 1]. Genes: ilvC. EC 1.1.1.86
- quinate/shikimate dehydrogenase [NAD(P)(+)]: L-quinate + NAD(+) <=> NADH + H(+) + 3-dehydroquinate [generic compartment 1]. Genes: ydiB. EC 1.1.1.282
- dTDP-4-dehydrorhamnose reductase: dTDP-4-dehydro-beta-L-rhamnose + NADPH + H(+) <=> dTDP-beta-L-rhamnose + NADP(+) [generic compartment 1]. Genes: rfbD. EC 1.1.1.133
- S-(hydroxymethyl)glutathione dehydrogenase: NADH + H(+) + S-formylglutathione <=> NAD(+) + S-(hydroxymethyl)glutathione [generic compartment 1]. Genes: frmA. EC 1.1.1.284, 1.1.1.1
- 7alpha-hydroxysteroid dehydrogenase: 3alpha,12alpha-dihydroxy-7-oxo-5beta-cholanate + NADH + H(+) <=> cholate + NAD(+) [generic compartment 1]. Genes: hdhA. EC 1.1.1.159
- quinate/shikimate dehydrogenase [NAD(P)(+)]: L-quinate + NADP(+) <=> NADPH + H(+) + 3-dehydroquinate [generic compartment 1]. Genes: ydiB. EC 1.1.1.282
- quinate/shikimate dehydrogenase [NAD(P)(+)]: NADH + H(+) + 3-dehydroshikimate <=> NAD(+) + shikimate [generic compartment 1]. Genes: ydiB. EC 1.1.1.282
- 7alpha-hydroxysteroid dehydrogenase: NADH + H(+) + 7-oxolithocholate <=> NAD(+) + chenodeoxycholate [generic compartment 1]. Genes: hdhA. EC 1.1.1.159
- 1-deoxy-D-xylulose-5-phosphate reductoisomerase: NADP(+) + 2-C-methyl-D-erythritol 4-phosphate <=> NADPH + H(+) + 1-deoxy-D-xylulose 5-phosphate [generic compartment 1]. Genes: dxr. EC 1.1.1.267
- alcohol dehydrogenase: NADH + an aldehyde <=> NAD(+) + a primary alcohol [generic compartment 1]. Genes: adhE or yiaY or adhP or frmA. EC 1.1.1.1
- alcohol dehydrogenase: a secondary alcohol + NAD(+) <=> NADH + a ketone [generic compartment 1]. Genes: yiaY or adhP or frmA. EC 1.1.1.1
- alcohol dehydrogenase (NADP(+)): NADP(+) + a primary alcohol <=> NADPH + an aldehyde [generic compartment 1]. Genes: ahr or yqhD or yahK. EC 1.1.1.2
- 3-oxoacyl-[acyl-carrier-protein] reductase: a 3-oxoacyl-[ACP] + NADPH <=> a (3R)-hydroxyacyl-[ACP] + NADP(+) [generic compartment 1]. Genes: fabG. EC 1.1.1.100
- glycerol-3-phosphate dehydrogenase: sn-glycerol 3-phosphate + a quinone <=> a quinol + dihydroxyacetone phosphate [generic compartment 1]. Genes: glpD or glpA or glpB. EC 1.1.5.3
- quinoprotein glucose dehydrogenase (PQQ, quinone): a ubiquinone + D-glucose <=> a ubiquinol + D-glucono-1,5-lactone [generic compartment 1]. Genes: gcd. EC 1.1.5.2
- 3-hydroxyacyl-CoA dehydrogenase: NADH + a 3-oxoacyl-CoA <=> NAD(+) + a (3S)-3-hydroxyacyl-CoA [generic compartment 1]. Genes: fadB or fadJ. EC 1.1.1.35
- malate dehydrogenase (quinone): (S)-malate + a quinone <=> oxaloacetate + a quinol [generic compartment 1]. Genes: mqo. EC 1.1.5.4
- D-lactate dehydrogenase (quinone): (R)-lactate + a quinone <=> pyruvate + a quinol [generic compartment 1]. Genes: dld. EC 1.1.5.12
- 2-hydroxyglutarate + NADP(+) <=> 2-oxoglutarate + NADPH + H(+) [generic compartment 1]. Genes: hcxA or hcxB. EC 1.1.1.399, 1.1.1.42
- hydroxyphenylpyruvate reductase: NADP(+) + (2R)-3-(3,4-dihydroxyphenyl)lactate <=> NADPH + 3-(3,4-dihydroxyphenyl)pyruvate + H(+) [generic compartment 1]. Genes: hcxB. EC 1.1.1.237
- (S)-2-hydroxyglutarate dehydrogenase: (S)-2-hydroxyglutarate + a quinone <=> 2-oxoglutarate + a quinol [generic compartment 1]. Genes: lhgD. EC 1.1.5.13
- NADH + a 3-dehydro-D-guloside <=> NAD(+) + a D-guloside [generic compartment 1]. Genes: ycjQ. EC 1.1.1
- NADH + a 3-dehydro-D-glucoside <=> NAD(+) + a D-glucoside [generic compartment 1]. Genes: ycjS. EC 1.1.1
- ketol-acid reductoisomerase (NADP(+)): (2S)-2-acetolactate + NADPH + H(+) <=> NADP(+) + (2R)-2,3-dihydroxy-3-methylbutanoate [generic compartment 1]. Genes: ilvC. EC 1.1.1.86
- IMP dehydrogenase: IMP + NAD(+) + H2O <=> XMP + NADH + H(+) [generic compartment 1]. Genes: guaB. EC 1.1.1.205
- UDP-glucuronic acid oxidase (UDP-4-keto-hexauronic acid decarboxylating): UDP-alpha-D-glucuronate + NAD(+) <=> NADH + CO2 + UDP-beta-L-threo-pentopyranos-4-ulose [generic compartment 1]. Genes: arnA. EC 1.1.1.305
- D-lactate dehydrogenase (acceptor): AH2 + pyruvate <=> (R)-lactate + A [generic compartment 1]. Genes: glcD or glcE or glcF. EC 1.1.99.6
- choline dehydrogenase: AH2 + betaine aldehyde <=> A + choline [generic compartment 1]. Genes: betA. EC 1.1.99.1
- glycolate dehydrogenase: AH2 + glyoxylate <=> glycolate + A [generic compartment 1]. Genes: glcD or glcE or glcF. EC 1.1.99.14
- D-2-hydroxyglutarate dehydrogenase: AH2 + 2-oxoglutarate <=> (R)-2-hydroxyglutarate + A [generic compartment 1]. Genes: ydiJ. EC 1.1.99.39
- isocitrate dehydrogenase (NADP(+)): NADP(+) + D-threo-isocitrate <=> 2-oxoglutarate + NADPH + CO2 [generic compartment 1]. Genes: icd. EC 1.1.1.42
- sorbitol-6-phosphate 2-dehydrogenase: beta-D-fructose 6-phosphate + NADH + H(+) <=> D-sorbitol 6-phosphate + NAD(+) [generic compartment 1]. Genes: srlD. EC 1.1.1.140
- (R)-aminopropanol dehydrogenase: aminoacetone + NADH + H(+) <=> (R)-1-aminopropan-2-ol + NAD(+) [generic compartment 1]. Genes: gldA. EC 1.1.1.75
- fructuronate reductase: NADH + keto-D-fructuronate + H(+) <=> D-mannonate + NAD(+) [generic compartment 1]. Genes: uxuB. EC 1.1.1.57
- L-idonate 5-dehydrogenase [NAD(P)(+)]: NADH + 5-dehydro-D-gluconate + H(+) <=> L-idonate + NAD(+) [generic compartment 1]. Genes: idnD. EC 1.1.1.264
- gluconate 5-dehydrogenase: NADH + 5-dehydro-D-gluconate + H(+) <=> D-gluconate + NAD(+) [generic compartment 1]. Genes: idnO. EC 1.1.1.69
- L-idonate 5-dehydrogenase [NAD(P)(+)]: L-idonate + NADP(+) <=> NADPH + 5-dehydro-D-gluconate + H(+) [generic compartment 1]. Genes: idnD. EC 1.1.1.264
- gluconate 5-dehydrogenase: D-gluconate + NADP(+) <=> NADPH + 5-dehydro-D-gluconate + H(+) [generic compartment 1]. Genes: idnO. EC 1.1.1.69
- D-lactate dehydrogenase: NADH + H(+) + pyruvate <=> NAD(+) + (R)-lactate [generic compartment 1]. Genes: ldhA. EC 1.1.1.28
- malate dehydrogenase (oxaloacetate-decarboxylating): NADH + CO2 + pyruvate <=> (S)-malate + NAD(+) [generic compartment 1]. Genes: maeA. EC 1.1.1.38
- D-malate dehydrogenase (decarboxylating): NADH + CO2 + pyruvate <=> (R)-malate + NAD(+) [generic compartment 1]. Genes: dmlA. EC 1.1.1.83
- (S)-malate dehydrogenase (NAD(+), oxaloacetate-forming): NADH + H(+) + oxaloacetate <=> (S)-malate + NAD(+) [generic compartment 1]. Genes: mdh. EC 1.1.1.37
- malate dehydrogenase (oxaloacetate-decarboxylating) (NADP(+)): (S)-malate + NADP(+) <=> NADPH + CO2 + pyruvate [generic compartment 1]. Genes: maeB. EC 1.1.1.40
- 2,5-didehydrogluconate reductase (2-dehydro-D-gluconate-forming): 2-dehydro-D-gluconate + NADP(+) <=> NADPH + H(+) + 2,5-didehydro-D-gluconate [generic compartment 1]. Genes: dkgA. EC 1.1.1.274
- 2,5-didehydrogluconate reductase (2-dehydro-L-gulonate-forming): 2-dehydro-L-idonate + NADP(+) <=> NADPH + H(+) + 2,5-didehydro-D-gluconate [generic compartment 1]. Genes: dkgB. EC 1.1.1.346
- NADH + 2-oxoglutarate + H(+) <=> 2-hydroxyglutarate + NAD(+) [generic compartment 1]. Genes: hcxB. EC 1.1.1.27, 1.1.1.272, 1.1.1.399, 1.1.1.95
- 2-oxoglutarate reductase: NADH + 2-oxoglutarate + H(+) <=> (R)-2-hydroxyglutarate + NAD(+) [generic compartment 1]. Genes: serA. EC 1.1.1.399, 1.1.1.95
- gluconate 2-dehydrogenase: D-gluconate + NADP(+) <=> 2-dehydro-D-gluconate + NADPH + H(+) [generic compartment 1]. Genes: ghrB. EC 1.1.1.215
- 3-hydroxy acid dehydrogenase: aminoacetone + NADPH + CO2 <=> L-allo-threonine + NADP(+) [generic compartment 1]. Genes: ydfG. EC 1.1.1.381
- 2-dehydro-3-deoxy-D-gluconate 5-dehydrogenase: NADH + 3-deoxy-D-glycero-2,5-hexodiulosonate + H(+) <=> NAD(+) + 2-dehydro-3-deoxy-D-gluconate [generic compartment 1]. Genes: kduD. EC 1.1.1.127
- galactitol-1-phosphate 5-dehydrogenase: NADH + H(+) + keto-D-tagatose 6-phosphate <=> galactitol 1-phosphate + NAD(+) [generic compartment 1]. Genes: gatD. EC 1.1.1.251
- ribonucleoside-triphosphate reductase (formate): a ribonucleoside 5'-triphosphate + formate <=> CO2 + a 2'-deoxyribonucleoside 5'-triphosphate + H2O [generic compartment 1]. Genes: nrdD. EC 1.1.98.6
- D-2-hydroxyacid dehydrogenase (NADP(+)): 2-hydroxybutanoate + NADP(+) <=> NADPH + 2-oxobutanoate + H(+) [generic compartment 1]. Genes: hcxA. EC 1.1.1.272
- tagaturonate reductase: NADH + H(+) + keto-D-tagaturonate <=> D-altronate + NAD(+) [generic compartment 1]. Genes: uxaB. EC 1.1.1.58
- L-galactonate 5-dehydrogenase: NADH + H(+) + keto-D-tagaturonate <=> L-galactonate + NAD(+) [generic compartment 1]. Genes: lgoD. EC 1.1.1.414
- NADH + H(+) + 3-phenylpyruvate <=> NAD(+) + 3-phenyllactate [generic compartment 1]. Genes: hcxB. EC 1.1.1.110, 1.1.1.27, 1.1.1.272
- UDP-N-acetyl-D-mannosamine dehydrogenase: UDP-N-acetyl-alpha-D-mannosaminouronate + 2 NADH + 3 H(+) <=> UDP-N-acetyl-alpha-D-mannosamine + 2 NAD(+) + H2O [generic compartment 1]. Genes: wecC. EC 1.1.1.336
- UDP-glucose 6-dehydrogenase: UDP-alpha-D-glucuronate + 2 NADH + 3 H(+) <=> UDP-alpha-D-glucose + 2 NAD(+) + H2O [generic compartment 1]. Genes: ugd. EC 1.1.1.22
- L-threonate 2-dehydrogenase: NADH + 2-dehydro-L-erythronate + H(+) <=> L-threonate + NAD(+) [generic compartment 1]. Genes: ygbJ. EC 1.1.1.411
- mannitol-1-phosphate 5-dehydrogenase: beta-D-fructose 6-phosphate + NADH + H(+) <=> D-mannitol 1-phosphate + NAD(+) [generic compartment 1]. Genes: mtlD. EC 1.1.1.17
- GDP-L-fucose synthase: GDP-4-dehydro-alpha-D-rhamnose + NADPH + H(+) <=> GDP-beta-L-fucose + NADP(+) [generic compartment 1]. Genes: fcl. EC 1.1.1.271
- glucose-6-phosphate dehydrogenase (NADP(+)): 6-phospho-D-glucono-1,5-lactone + NADPH + H(+) <=> D-glucose 6-phosphate + NADP(+) [generic compartment 1]. Genes: zwf. EC 1.1.1.49
- lactaldehyde reductase: NADH + (S)-lactaldehyde + H(+) <=> (S)-propane-1,2-diol + NAD(+) [generic compartment 1]. Genes: fucO. EC 1.1.1.77
- lactaldehyde reductase: NADH + (R)-lactaldehyde + H(+) <=> (R)-propane-1,2-diol + NAD(+) [generic compartment 1]. Genes: fucO. EC 1.1.1.77
- 5-amino-6-(5-phosphoribosylamino)uracil reductase: 5-amino-6-(5-phospho-D-ribitylamino)uracil + NADP(+) <=> 5-amino-6-(5-phospho-D-ribosylamino)uracil + NADPH + H(+) [generic compartment 1]. Genes: ribD. EC 1.1.1.193
- glycerol-3-phosphate dehydrogenase [NAD(P)(+)]: NADH + H(+) + dihydroxyacetone phosphate <=> NAD(+) + sn-glycerol 3-phosphate [generic compartment 1]. Genes: gpsA. EC 1.1.1.94
- hydroxyphenylpyruvate reductase: NADH + 3-(4-hydroxyphenyl)pyruvate + H(+) <=> NAD(+) + (2R)-2-hydroxy-3-(4-hydroxyphenyl)propanoate [generic compartment 1]. Genes: hcxB. EC 1.1.1.237
- alcohol dehydrogenase: ethanol + NAD(+) <=> NADH + H(+) + acetaldehyde [generic compartment 1]. Genes: adhE or eutG. EC 1.1.1.1
- 3-dehydro-L-gulonate 2-dehydrogenase: 2,3-dioxo-L-gulonate + NADH + H(+) <=> NAD(+) + 3-dehydro-L-gulonate [generic compartment 1]. Genes: yiaK. EC 1.1.1.130
- 2-dehydropantoate 2-reductase: NADP(+) + (R)-pantoate <=> NADPH + H(+) + 2-dehydropantoate [generic compartment 1]. Genes: panE. EC 1.1.1.169
- glycerol-3-phosphate dehydrogenase [NAD(P)(+)]: NADP(+) + sn-glycerol 3-phosphate <=> NADPH + H(+) + dihydroxyacetone phosphate [generic compartment 1]. Genes: gpsA. EC 1.1.1.94
